EMBL GEMs Fictibacillus phosphorivorans G25 29: Purine and Pyrimidine Biosynthesis
Organism: Fictibacillus phosphorivorans G25 29
19 reactions and 21 genes.
The model file names no subsystems; reactions are grouped by the subsystem or pathway that their identifiers have in BiGG, VMH, KEGG or MetaCyc, so a group may be only a fragment of its pathway.

- L-Aspartate + GTP + IMP -> N6-(1,2-Dicarboxyethyl)-AMP + GDP + 2 H+ + Phosphate in the cytosol. Adenylosuccinate synthase (EC 6.3.4.4), encoded by WP_066399511.1.
- N6-(1,2-Dicarboxyethyl)-AMP <-> AMP + Fumarate in the cytosol. Adenylsuccinate lyase (EC 4.3.2.2), encoded by WP_066390818.1.
- (S)-2-[5-Amino-1-(5-phospho-D-ribosyl)imidazole-4-carboxamido]succinate <-> 5-Amino-1-(5-Phospho-D-ribosyl)imidazole-4-carboxamide + Fumarate in the cytosol. Adenylosuccinate lyase (EC 4.3.2.2), encoded by WP_066390818.1.
- 10-Formyltetrahydrofolate + 5-Amino-1-(5-Phospho-D-ribosyl)imidazole-4-carboxamide <-> 5-Formamido-1-(5-phospho-D-ribosyl)imidazole-4-carboxamide + 5,6,7,8-Tetrahydrofolate in the cytosol. Phosphoribosylaminoimidazolecarboxamide formyltransferase (EC 2.1.2.3), encoded by WP_066390825.1.
- 10-Formyltetrahydrofolate + N1-(5-Phospho-D-ribosyl)glycinamide <-> N2-Formyl-N1-(5-phospho-D-ribosyl)glycinamide + H+ + 5,6,7,8-Tetrahydrofolate in the cytosol. Phosphoribosylglycinamide formyltransferase (EC 2.1.2.2), encoded by WP_066390824.1.
- ATP + N2-Formyl-N1-(5-phospho-D-ribosyl)glycinamide + L-Glutamine + H2O -> ADP + 2-(Formamido)-N1-(5-phospho-D-ribosyl)acetamidine + L-Glutamate + H+ + Phosphate in the cytosol. Phosphoribosylformylglycinamidine synthase (EC 6.3.5.3), encoded by WP_066394343.1.
- L-Aspartate + Carbamoyl phosphate -> N-Carbamoyl-L-aspartate + H+ + Phosphate in the cytosol. Aspartate carbamoyltransferase (EC 2.1.3.2), encoded by WP_066393502.1.
- (S)-Dihydroorotate + H2O <-> N-Carbamoyl-L-aspartate + H+ in the cytosol. Dihydroorotase (EC 3.5.2.3), encoded by WP_066393504.1.
- ATP + L-Glutamine + H2O + UTP -> ADP + CTP + L-Glutamate + 2 H+ + Phosphate in the cytosol. CTP synthase (glutamine) (EC 6.3.4.2), encoded by WP_066394343.1 or WP_066399052.1.
- (S)-Dihydroorotate + Menaquinone 8 -> Menaquinol 8 + Orotate in the cytosol. Dihydroorotic acid (menaquinone-8), encoded by WP_066397927.1.
- Orotidine 5'-phosphate + Diphosphate <-> Orotate + 5-Phospho-alpha-D-ribose 1-diphosphate in the cytosol. Orotate phosphoribosyltransferase (EC 2.4.2.10), encoded by WP_066393518.1.
- L-Glutamine + H2O + 5-Phospho-alpha-D-ribose 1-diphosphate -> L-Glutamate + Diphosphate + 5-Phospho-beta-D-ribosylamine in the cytosol. Glutamine phosphoribosyldiphosphate amidotransferase (EC 2.4.2.14), encoded by WP_066399607.1.
- ATP + Glycine + 5-Phospho-beta-D-ribosylamine <-> ADP + N1-(5-Phospho-D-ribosyl)glycinamide + H+ + Phosphate in the cytosol. Phosphoribosylglycinamide synthase (EC 6.3.4.13), encoded by WP_066390826.1.
- (S)-Dihydroorotate + O2 -> Hydrogen peroxide + Orotate in the cytosol. Dihydoorotic acid dehydrogenase  irreversible (EC 1.3.99.11), encoded by WP_066393511.1 and WP_066393514.1.
- H2O + IMP + NAD+ -> H+ + NADH + Xanthosine 5'-phosphate in the cytosol. IMP dehydrogenase (EC 1.1.1.205), encoded by WP_066390420.1 or WP_066392775.1 or WP_066393369.1.
- ATP + L-Glutamine + H2O + Xanthosine 5'-phosphate -> AMP + L-Glutamate + GMP + 2 H+ + Diphosphate in the cytosol. GMP synthase (EC 6.3.5.2), encoded by WP_066391195.1.
- DATP + GMP <-> DADP + GDP in the cytosol. Guanylate kinase  GMPdATP (EC 2.7.4.8), encoded by WP_066393532.1.
- H+ + Orotidine 5'-phosphate -> CO2 + UMP in the cytosol. Orotidine-5'-phosphate decarboxylase (EC 4.1.1.23), encoded by WP_066393516.1.
- 5-amino-1-(5-phospho-D-ribosyl)imidazole-4-carboxylate + L-Aspartate + ATP -> (S)-2-[5-Amino-1-(5-phospho-D-ribosyl)imidazole-4-carboxamido]succinate + ADP + H+ + Phosphate in the cytosol. Phosphoribosylaminoimidazolesuccinocarboxamide synthase (EC 6.3.2.6), encoded by WP_066390819.1.

Genes: WP_066390818.1, WP_066399511.1, WP_066390825.1, WP_066393502.1, WP_066394343.1, WP_066399052.1, WP_066397927.1, WP_066393511.1, WP_066393514.1, WP_066393504.1, WP_066390824.1, WP_066393532.1, WP_066399607.1, WP_066391195.1, WP_066390420.1, WP_066392775.1, WP_066393369.1, WP_066393516.1, WP_066393518.1, WP_066390826.1, WP_066390819.1